# Methane metabolism - Pauljensenia hongkongensis
KEGG pathway phon00680
Organism: Pauljensenia hongkongensis (Prokaryotes > Bacteria > Actinomycetota > Pauljensenia)
Genes are placed on KEGG's reference pathway by orthology. The organism may not use every step.
Only part of this genome's gene assignments is listed here.
Class: Metabolism > Energy metabolism

Reactions
Acetate <=> Acetyl phosphate. ATP + Acetate <=> ADP + Acetyl phosphate (R00315, EC 2.7.2.1). Catalysed by acetate kinase: BH719_04050.
Glycerone phosphate <=> D-Fructose 1,6-bisphosphate. D-Fructose 1,6-bisphosphate <=> Glycerone phosphate + D-Glyceraldehyde 3-phosphate (R01068, EC 4.1.2.13). Catalysed by fructose-bisphosphate aldolase, class II: BH719_08450.
